Biotin biosynthesis in Chthonomonas calidirosea T49

Genome GCF_000427095.1 (Other_Bacteria); 3 of 8 orthologous groups present.

- UbiE, Ubiquinone/menaquinone biosynthesis C-methylase UbiE/MenG (COG2226): CCALI_RS00530 (WP_016481512.1, 267 aa), CCALI_RS00805 (WP_016481567.1, 264 aa), CCALI_RS04550 (WP_016482301.1, 257 aa), CCALI_RS05815 (WP_016482544.1, 341 aa), CCALI_RS06845 (WP_075060798.1, 260 aa), CCALI_RS08015 (WP_016482979.1, 251 aa), CCALI_RS08220 (WP_016483018.1, 321 aa), CCALI_RS13545 (WP_016484037.1, 273 aa)
- BioF, 7-keto-8-aminopelargonate synthetase (COG0156; EC 2.3.1.47): CCALI_RS06265 (WP_016482630.1, 393 aa)
- BirA2, Biotin-protein ligase (COG0340; EC 6.3.4.15): CCALI_RS03560 (WP_016482106.1, 260 aa)
Not found in this genome: CypX (COG2124), BioW (COG1424), BioA (COG0161), BioD (COG0132), BioB (COG0502)
